# Sphingolipid metabolism - Verticillium alfalfae
KEGG pathway val00600
Organism: Verticillium alfalfae (Eukaryotes > Fungi > Ascomycetes > Sordariomycetes)
The steps and any description are KEGG's general ones. This genome's genes are matched to them by orthology.
Class: Metabolism > Lipid metabolism

Sphingosine biosynthesis (module M00099, complete in this genome)
Step 1: Palmitoyl-CoA => 3-Dehydrosphinganine. Palmitoyl-CoA + L-Serine <=> 3-Dehydrosphinganine + CoA + CO2 (R01281, EC 2.3.1.50). Catalysed by serine palmitoyltransferase: VDBG_07422, VDBG_07722.
Step 2: 3-Dehydrosphinganine => Sphinganine. Sphinganine + NADP+ <=> 3-Dehydrosphinganine + NADPH + H+ (R02978, EC 1.1.1.102). Catalysed by 3-dehydrosphinganine reductase: VDBG_06901.
Step 3: Sphinganine => Dihydroceramide. Acyl-CoA + Sphinganine <=> CoA + Dihydroceramide (R06517, EC 2.3.1.297). Catalysed by very-long-chain ceramide synthase: VDBG_02291, VDBG_07031.
Step 4: Dihydroceramide => N-Acylsphingosine. Dihydroceramide + 2 Ferrocytochrome b5 + Oxygen + 2 H+ <=> N-Acylsphingosine + 2 Ferricytochrome b5 + 2 H2O (R06519, EC 1.14.19.17). Catalysed by sphingolipid 4-desaturase/C4-monooxygenase: VDBG_00624.
Step 5: N-Acylsphingosine => Sphingosine. N-Acylsphingosine + H2O <=> Fatty acid + Sphingosine (R01494, EC 3.5.1.23). Catalysed by neutral ceramidase: VDBG_08059.

Sphingosine degradation (module M00100, complete in this genome)
Step 1: Sphingosine => Sphingosine 1-phosphate. Sphingosine + ATP <=> Sphingosine 1-phosphate + ADP (R01926, EC 2.7.1.91). Catalysed by sphingosine kinase: VDBG_01425.
Step 2: Sphingosine 1-phosphate => Ethanolamine phosphate. Sphingosine 1-phosphate <=> Ethanolamine phosphate + Hexadecenal (R06516, EC 4.1.2.27). Catalysed by sphinganine-1-phosphate aldolase: VDBG_05290.

Further reactions
- N-Acylsphingosine => Glucosylceramide. UDP-glucose + N-Acylsphingosine <=> UDP + Glucosylceramide (R01497, EC 2.4.1.80). Catalysed by ceramide glucosyltransferase: VDBG_07644.
- Dihydroceramide => Sphinganine. Dihydroceramide + H2O <=> Fatty acid + Sphinganine (R06518, EC 3.5.1.23). Catalysed by dihydroceramidase: VDBG_10206; neutral ceramidase: VDBG_08059.
- Sphinganine => Sphinganine 1-phosphate. ATP + Sphinganine <=> ADP + Sphinganine 1-phosphate (R02976, EC 2.7.1.91). Catalysed by sphingosine kinase: VDBG_01425.
- Sphinganine 1-phosphate => Ethanolamine phosphate. Sphinganine 1-phosphate <=> Ethanolamine phosphate + Hexadecanal (R02464, EC 4.1.2.27). Catalysed by sphinganine-1-phosphate aldolase: VDBG_05290.
- Sphinganine 1-phosphate => Sphinganine. Sphinganine 1-phosphate + H2O <=> Sphinganine + Orthophosphate (R06520, EC 3.1.3.4, 3.1.3.-). Catalysed by dihydrosphingosine 1-phosphate phosphatase: VDBG_05537.
- Sphinganine => Phytosphingosine. Sphinganine + 2 Ferrocytochrome b5 + Oxygen + 2 H+ <=> Phytosphingosine + 2 Ferricytochrome b5 + H2O (R06525, EC 1.14.18.5). Catalysed by sphinganine C4-monooxygenase: VDBG_02819.
- Phytosphingosine => Phytoceramide. C26-CoA + Phytosphingosine <=> CoA + Phytoceramide (R06527, EC 2.3.1.297). Catalysed by very-long-chain ceramide synthase: VDBG_02291, VDBG_07031.
- Phytoceramide => Phytosphingosine. Phytoceramide + H2O <=> Fatty acid + Phytosphingosine (R06528, EC 3.5.1.23). Catalysed by neutral ceramidase: VDBG_08059.
- Dihydroceramide => Phytoceramide. Dihydroceramide + 2 Ferrocytochrome b5 + Oxygen + 2 H+ <=> Phytoceramide + 2 Ferricytochrome b5 + H2O (R06526, EC 1.14.18.5). Catalysed by sphinganine C4-monooxygenase: VDBG_02819.
- Digalactosylceramide => Galactosylceramide. Digalactosylceramide + H2O <=> Galactosylceramide + D-Galactose (R04019, EC 3.2.1.22). Catalysed by alpha-galactosidase: VDBG_02434, VDBG_05826, VDBG_06077, VDBG_07493, VDBG_07651, VDBG_09523.
- Lactosylceramide => Glucosylceramide. Lactosylceramide + H2O <=> Glucosylceramide + D-Galactose (R03355, EC 3.2.1.23). Catalysed by beta-galactosidase: VDBG_06478, VDBG_10044.
- Gangliotriaosylceramide-II3 sulfate => Lactosylceramide sulfate. Gangliotriaosylceramide-II3 sulfate + H2O <=> Lactosylceramide sulfate + N-Acetyl-D-galactosamine (R12963, EC 3.2.1.52). Catalysed by hexosaminidase: VDBG_00283, VDBG_03177, VDBG_04943.
- Globoside => alpha-D-Galactosyl-(1->4)-beta-D-galactosyl-(1->4)-beta-D-glucosyl-(1<->1)-ceramide. alpha-D-Galactosyl-(1->4)-beta-D-galactosyl-(1->4)-beta-D-glucosyl-(1<->1)-ceramide + N-Acetyl-D-galactosamine <=> Globoside + H2O (R04184, EC 3.2.1.52). Catalysed by hexosaminidase: VDBG_00283, VDBG_03177, VDBG_04943.
- alpha-D-Galactosyl-(1->4)-beta-D-galactosyl-(1->4)-beta-D-glucosyl-(1<->1)-ceramide => Lactosylceramide. alpha-D-Galactosyl-(1->4)-beta-D-galactosyl-(1->4)-beta-D-glucosyl-(1<->1)-ceramide + H2O <=> D-Galactose + Lactosylceramide (R03618, EC 3.2.1.22). Catalysed by alpha-galactosidase: VDBG_02434, VDBG_05826, VDBG_06077, VDBG_07493, VDBG_07651, VDBG_09523.
- N-Acetyl-D-galactosaminyl-(N-acetylneuraminyl)-D-galactosyl-D-glucosylceramide => GM3. N-Acetyl-D-galactosaminyl-(N-acetylneuraminyl)-D-galactosyl-D-glucosylceramide + H2O <=> GM3 + N-Acetyl-D-galactosamine (R04586, EC 3.2.1.52). Catalysed by hexosaminidase: VDBG_00283, VDBG_03177, VDBG_04943.
- GA2 => Lactosylceramide. GA2 + H2O <=> Lactosylceramide + N-Acetyl-D-galactosamine (R03492, EC 3.2.1.52). Catalysed by hexosaminidase: VDBG_00283, VDBG_03177, VDBG_04943.

Modules complete in this genome
- Sphingosine biosynthesis (M00099)
- Sphingosine degradation (M00100)
- Ceramide biosynthesis (M00094)
